Cellular respiration > oxidative phosphorylation > NADH dehydrogenase complex > non-core modules > alpha subcomplex > component NDUFA12
Calamus simplicifolius, MapMan bin assignment (PLAZA 5.0)

Identifier: 2.4.1.4.1.9
Parent bin: Cellular respiration > oxidative phosphorylation > NADH dehydrogenase complex > non-core modules > alpha subcomplex

Genes assigned to this bin (1):
- CALSI_Maker00008276
